Organism: Punica granatum
Source: MapMan bin assignment (PLAZA 5.0)

LysM receptor kinase (1):
PGR031G3339

Factor (2):
PGR042G2680, PGR142G3691

Infection-specific kinase (4):
PGR044G1327, PGR044G1648, PGR083G0218, PGR083G2218

LysM receptor kinase (2):
PGR004G2440, PGR102G0756

Receptor kinase (1):
PGR031G1960

Calcium cation channel (3):
PGR142G2696, PGR142G2602, PGR142G2077

CCaMK-IPD3 kinase complex (2):
PGR031G3591, PGR142G1020

NSP1-NSP2 nodulation initiation complex (2):
PGR044G1484, PGR102G2451

Transcription factor (6):
PGR004G1047 PGR031G2271 PGR042G2151 PGR083G0634 PGR083G1394 PGR102G2703

Transcription factor (5):
PGR042G0530 PGR042G3480 PGR083G1560 PGR083G1851 PGR142G3126

Ubiquitin E3 ligase (2):
PGR083G0690, PGR142G3208

MapMan bin: External stimuli response > symbiont > symbiosis signalling pathway
Identifier: 26.10.1
Parent bin: External stimuli response > symbiont
Child terms with annotated genes: External stimuli response > symbiont > symbiosis signalling pathway > LysM receptor kinase (NFR1/LYK3) (1); External stimuli response > symbiont > symbiosis signalling pathway > symbiosis factor (VAPYRIN) (2); External stimuli response > symbiont > symbiosis signalling pathway > infection-specific kinase (RINRK) (4); External stimuli response > symbiont > symbiosis signalling pathway > LysM receptor kinase (NFR5/NFP) (2); External stimuli response > symbiont > symbiosis signalling pathway > receptor kinase (SymRK/DMI2) (1); External stimuli response > symbiont > symbiosis signalling pathway > calcium cation channel (DMI1/Pollux/Castor) (3); External stimuli response > symbiont > symbiosis signalling pathway > CCaMK-IPD3 kinase complex (2); External stimuli response > symbiont > symbiosis signalling pathway > NSP1-NSP2 nodulation initiation complex (2); External stimuli response > symbiont > symbiosis signalling pathway > transcription factor (ERN1) (6); External stimuli response > symbiont > symbiosis signalling pathway > transcription factor (NIN) (5); External stimuli response > symbiont > symbiosis signalling pathway > ubiquitin E3 ligase (CERBERUS/LIN) (2)
